One subsystem of SRR22360832_bin.23 (ParkinsonLab/Chicken_microbiome), a genome-scale metabolic model of Candidatus Scatosoma pullistercoris: 33 reactions and 4 genes.

- ATP + D-fructose-6-phosphate → H+ + ADP + D-fructose-1,6-bisphosphate in the cytosol. ATP:D-fructose-6-phosphate 1-phosphotransferase (EC 2.7.1.11), encoded by k141_217473_261_1322.
- D-fructose-1,6-bisphosphate ⇌ Glycerone-phosphate + Glyceraldehyde3-phosphate in the cytosol. D-fructose-1,6-bisphosphate D-glyceraldehyde-3-phosphate-lyase (glycerone-phosphate-forming) (EC 4.1.2.13, 4.1.2.7), encoded by k141_59116_3501_4433.
- Sedoheptulose 1,7-bisphosphate ⇌ Glycerone-phosphate + D-Erythrose4-phosphate in the cytosol. Sedoheptulose 1,7-bisphosphate D-glyceraldehyde-3-phosphate-lyase (EC 4.1.2.13, 4.1.2.7), encoded by k141_59116_3501_4433.
- D-fructose-1-phosphate ⇌ Glycerone-phosphate + D-Glyceraldehyde in the cytosol. D-Fructose 1-phosphate D-glyceraldehyde-3-phosphate-lyase (EC 4.1.2.13, 4.1.2.7), encoded by k141_59116_3501_4433.
- 1,6-di-O-phosphonato-beta-D-fructofuranose ⇌ Glycerone-phosphate + Glyceraldehyde3-phosphate in the cytosol. beta-D-fructose-1,6-bisphosphate D-glyceraldehyde-3-phosphate-lyase (glycerone-phosphate-forming) (EC 4.1.2.13, 4.1.2.7), encoded by k141_59116_3501_4433.
- D-fructose-6-phosphate + Glyceraldehyde3-phosphate ⇌ D-Xylulose5-phosphate + D-Erythrose4-phosphate in the cytosol. D-Fructose 6-phosphate:D-glyceraldehyde-3-phosphate glycolaldehyde transferase (EC 2.2.1.1), encoded by k141_186721_14858_12858.
- D-Ribulose5-phosphate ⇌ D-Xylulose5-phosphate in the cytosol. D-Ribulose-5-phosphate 3-epimerase (EC 5.1.3.1), encoded by k141_114577_3734_4384.
- Glyceraldehyde3-phosphate + Sedoheptulose7-phosphate ⇌ ribose-5-phosphate + D-Xylulose5-phosphate in the cytosol. Sedoheptulose-7-phosphate:D-glyceraldehyde-3-phosphate glycolaldehyde transferase (EC 2.2.1.1), encoded by k141_186721_14858_12858.
- ribose-5-phosphate ⇌ D-Ribulose5-phosphate in the cytosol. D-ribose-5-phosphate aldose-ketose-isomerase (EC 5.3.1.6), no gene assigned.
- alpha-D-Ribose 5-phosphate ⇌ D-Ribulose5-phosphate in the cytosol. D-ribose-5-phosphate aldose-ketose-isomerase (EC 5.3.1.6), no gene assigned.
- ribose-5-phosphate + Aminofructose 6-phosphate ⇌ Sedoheptulose7-phosphate + Iminoerythrose 4-phosphate in the cytosol. sedoheptulose-7-phosphate:D-glyceraldehyde-3-phosphate glycolaldehydetransferase (EC 2.2.1.1), encoded by k141_186721_14858_12858.
- ATP + Sedoheptulose7-phosphate → H+ + ADP + Sedoheptulose 1,7-bisphosphate in the cytosol. ATP:Sedoheptulose 7-phosphate 1-phosphotransferase (EC 2.7.1.11), encoded by k141_217473_261_1322.
- CTP + Sedoheptulose7-phosphate → H+ + CDP + Sedoheptulose 1,7-bisphosphate in the cytosol. CTP:Sedoheptulose 7-phosphate 1-phosphotransferase (EC 2.7.1.11), encoded by k141_217473_261_1322.
- UTP + Sedoheptulose7-phosphate → H+ + UDP + Sedoheptulose 1,7-bisphosphate in the cytosol. UTP:Sedoheptulose 7-phosphate 1-phosphotransferase (EC 2.7.1.11), encoded by k141_217473_261_1322.
- ITP + Sedoheptulose7-phosphate → H+ + IDP + Sedoheptulose 1,7-bisphosphate in the cytosol. ITP:Sedoheptulose 7-phosphate 1-phosphotransferase (EC 2.7.1.11), encoded by k141_217473_261_1322.
- Sedoheptulose7-phosphate + TPP ⇌ ribose-5-phosphate + 2-(1,2-Dihydroxyethyl)-TPP in the cytosol. D-Sedoheptulose-7-phosphate:thiamin diphosphate glycolaldehydetransferase (EC 2.2.1.1), encoded by k141_186721_14858_12858.
- D-Xylulose5-phosphate + TPP ⇌ Glyceraldehyde3-phosphate + 2-(1,2-Dihydroxyethyl)-TPP in the cytosol. D-xylulose-5-phosphate:thiamin diphosphate glycolaldehydetransferase (EC 2.2.1.1), encoded by k141_186721_14858_12858.
- Glyceraldehyde3-phosphate + Sedoheptulose7-phosphate ⇌ D-Xylulose5-phosphate + alpha-D-Ribose 5-phosphate in the cytosol. Sedoheptulose-7-phosphate:D-glyceraldehyde-3-phosphate glycolaldehyde transferase (EC 2.2.1.1), encoded by k141_186721_14858_12858.
- Glyceraldehyde3-phosphate + 6-O-phosphonato-beta-D-fructofuranose ⇌ D-Xylulose5-phosphate + D-Erythrose4-phosphate in the cytosol. beta-D-Fructose 6-phosphate:D-glyceraldehyde-3-phosphate glycolaldehyde transferase (EC 2.2.1.1), encoded by k141_186721_14858_12858.
- Aminofructose 6-phosphate + alpha-D-Ribose 5-phosphate ⇌ Sedoheptulose7-phosphate + Iminoerythrose 4-phosphate in the cytosol. sedoheptulose-7-phosphate:D-glyceraldehyde-3-phosphate glycolaldehydetransferase (EC 2.2.1.1), encoded by k141_186721_14858_12858.
- Sedoheptulose7-phosphate + TPP ⇌ 2-(1,2-Dihydroxyethyl)-TPP + alpha-D-Ribose 5-phosphate in the cytosol. D-Sedoheptulose-7-phosphate:thiamin diphosphate glycolaldehydetransferase (EC 2.2.1.1), encoded by k141_186721_14858_12858.
- D-fructose-6-phosphate + CTP → H+ + CDP + D-fructose-1,6-bisphosphate in the cytosol. CTP:D-fructose-6-phosphate 1-phosphotransferase (EC 2.7.1.11), encoded by k141_217473_261_1322.
- UTP + D-fructose-6-phosphate → H+ + UDP + D-fructose-1,6-bisphosphate in the cytosol. UTP:D-fructose-6-phosphate 1-phosphotransferase (EC 2.7.1.11), encoded by k141_217473_261_1322.
- ITP + D-fructose-6-phosphate → H+ + D-fructose-1,6-bisphosphate + IDP in the cytosol. ITP:D-fructose-6-phosphate 1-phosphotransferase (EC 2.7.1.11), encoded by k141_217473_261_1322.
- ATP + D-Tagatose 6-phosphate → H+ + ADP + D-Tagatose 1,6-biphosphate in the cytosol. ATP:D-tagatose-6-phosphate 1-phosphotransferase (EC 2.7.1.11), encoded by k141_217473_261_1322.
- CTP + D-Tagatose 6-phosphate → H+ + CDP + D-Tagatose 1,6-biphosphate in the cytosol. CTP:D-Tagatose 6-phosphate 1-phosphotransferase (EC 2.7.1.11), encoded by k141_217473_261_1322.
- UTP + D-Tagatose 6-phosphate → H+ + UDP + D-Tagatose 1,6-biphosphate in the cytosol. UTP:D-Tagatose 6-phosphate 1-phosphotransferase (EC 2.7.1.11), encoded by k141_217473_261_1322.
- ITP + D-Tagatose 6-phosphate → H+ + IDP + D-Tagatose 1,6-biphosphate in the cytosol. ITP:D-Tagatose 6-phosphate 1-phosphotransferase (EC 2.7.1.11), encoded by k141_217473_261_1322.
- CTP + 6-O-phosphonato-beta-D-fructofuranose → H+ + CDP + 1,6-di-O-phosphonato-beta-D-fructofuranose in the cytosol. CTP:D-fructose-6-phosphate 1-phosphotransferase (EC 2.7.1.11), encoded by k141_217473_261_1322.
- UTP + 6-O-phosphonato-beta-D-fructofuranose → H+ + UDP + 1,6-di-O-phosphonato-beta-D-fructofuranose in the cytosol. UTP:D-fructose-6-phosphate 1-phosphotransferase (EC 2.7.1.11), encoded by k141_217473_261_1322.
- ITP + 6-O-phosphonato-beta-D-fructofuranose → H+ + IDP + 1,6-di-O-phosphonato-beta-D-fructofuranose in the cytosol. ITP:D-fructose-6-phosphate 1-phosphotransferase (EC 2.7.1.11), encoded by k141_217473_261_1322.
- ATP + 6-O-phosphonato-beta-D-fructofuranose → H+ + ADP + 1,6-di-O-phosphonato-beta-D-fructofuranose in the cytosol. ATP:D-fructose-6-phosphate 1-phosphotransferase (EC 2.7.1.11), encoded by k141_217473_261_1322.
- L-ribulose-5-phosphate ⇌ L-Xylulose 5-phosphate in the cytosol. Ribulose Phosphate 3 Epimerase (EC 5.1.3.1), encoded by k141_114577_3734_4384.

Subsystem: formaldehyde assimilation II (assimilatory RuMP Cycle)